Organism: Pararhizobium polonicum. Proteins placed by automatic annotation (unreviewed entries).

Sub-pathway: CDP-diacylglycerol from sn-glycerol 3-phosphate
Step 3 of 3: phosphatidate cytidylyltransferase (EC 2.7.7.41). Genes: ADU59_17830 (A0A1C7NYK1)
  a 1,2-diacyl-sn-glycero-3-phosphate + CTP + H(+) = a CDP-1,2-diacyl-sn-glycerol + diphosphate [RHEA:16229]

Pathway: CDP-diacylglycerol biosynthesis (phospholipid metabolism) in Pararhizobium polonicum.
